# Galactose metabolism - Mannheimia pernigra 17CN0883
KEGG pathway mpeg00052
Organism: Mannheimia pernigra 17CN0883 (Prokaryotes > Bacteria > other Gammaproteobacteria > Mannheimia)
Projected from a reference pathway through KEGG orthologs, so not all of it need apply to this organism.
Class: Metabolism > Carbohydrate metabolism

## Reactions
UDP-alpha-D-galactose <=> UDP-glucose. UDP-glucose <=> UDP-alpha-D-galactose (R00291, EC 5.1.3.2). Catalysed by UDP-glucose 4-epimerase: galE (HV560_10160).
D-Tagatose 6-phosphate <=> D-Tagatose 1,6-bisphosphate. D-Tagatose 6-phosphate + ATP <=> D-Tagatose 1,6-bisphosphate + ADP (R03236, EC 2.7.1.11). Catalysed by 6-phosphofructokinase 1: pfkA (HV560_09025).
D-Tagatose 6-phosphate <=> D-Tagatose 1,6-bisphosphate. CTP + D-Tagatose 6-phosphate <=> CDP + D-Tagatose 1,6-bisphosphate (R03237, EC 2.7.1.11). Catalysed by 6-phosphofructokinase 1: pfkA.
D-Tagatose 6-phosphate <=> D-Tagatose 1,6-bisphosphate. UTP + D-Tagatose 6-phosphate <=> UDP + D-Tagatose 1,6-bisphosphate (R03238, EC 2.7.1.11). Catalysed by 6-phosphofructokinase 1: pfkA.
D-Tagatose 6-phosphate <=> D-Tagatose 1,6-bisphosphate. ITP + D-Tagatose 6-phosphate <=> IDP + D-Tagatose 1,6-bisphosphate (R03239, EC 2.7.1.11). Catalysed by 6-phosphofructokinase 1: pfkA.
Sucrose => D-Glucose + D-Fructose. Sucrose + H2O <=> D-Fructose + D-Glucose (R00801, EC 3.2.1.20, 3.2.1.26). Catalysed by alpha-glucosidase: HV560_02025; beta-fructofuranosidase: HV560_00555.
Raffinose => Melibiose. Raffinose + H2O <=> Melibiose + D-Fructose (R02410, EC 3.2.1.26). Catalysed by beta-fructofuranosidase: HV560_00555.
Stachyose => D-Gal alpha 1->6D-Gal alpha 1->6D-Glucose. Stachyose + H2O <=> D-Gal alpha 1->6D-Gal alpha 1->6D-Glucose + D-Fructose (R03635, EC 3.2.1.26). Catalysed by beta-fructofuranosidase: HV560_00555.
D-Glucose 1-phosphate <=> UDP-glucose. UTP + D-Glucose 1-phosphate <=> Diphosphate + UDP-glucose (R00289, EC 2.7.7.9). Catalysed by UTP--glucose-1-phosphate uridylyltransferase: galU (HV560_07645).
